MapMan bin: Lipid metabolism > fatty acid biosynthesis > plastidial fatty acid synthase (ptFAS) system > acyl carrier protein (ptACP)
Species: Saccharum spontaneum
Database: MapMan bin assignment (PLAZA 5.0)
Identifier: 5.1.4.1
Parent bin: Lipid metabolism > fatty acid biosynthesis > plastidial fatty acid synthase (ptFAS) system

Genes assigned to this bin (17):
- Sspon.01G0033500-1A
- Sspon.01G0033500-1P
- Sspon.01G0033500-2D
- Sspon.02G0009020-1A
- Sspon.02G0009020-2B
- Sspon.02G0009020-3C
- Sspon.02G0009020-4D
- Sspon.02G0028040-1A
- Sspon.02G0028040-2B
- Sspon.02G0028040-3D
- Sspon.06G0003960-1A
- Sspon.06G0003960-2B
- Sspon.06G0003960-3C
- Sspon.06G0003960-4D
- Sspon.06G0014590-1A
- Sspon.06G0014590-2B
- Sspon.06G0025190-2C
